Pathway: Lipopolysaccharide biosynthesis - Ktedonobacteria bacterium brp13
KEGG pathway kbb00540
Organism: Ktedonobacteria bacterium brp13 (Prokaryotes > Bacteria > Chloroflexota > unclassified Ktedonobacteria)
Genes are placed on KEGG's reference pathway by orthology. The organism may not use every step.
Class: Metabolism > Glycan biosynthesis and metabolism

[Genes]
ccbrp13_29040: ADP-heptose--LPS heptosyltransferase [K02843; EC 2.4.99.24]
ccbrp13_29060: ADP-heptose--LPS heptosyltransferase [K02843; EC 2.4.99.24]
